phaeogem Laminaria digitata MALE: spermidine biosynthesis III
Organism: Laminaria digitata
3 reactions and 14 genes.

- L-arginine + H+ => agmatine + CO2 in the cytosol. L-Arginine carboxy-lyase, encoded by (L_digitata_M_contig7474_3_1 and L_digitata_M_contig9755_1_1) or (L_digitata_M_contig151207_1_1).
- agmatine + S-adenosyl 3-(methylsulfanyl)propylamine => N1-(3-aminopropyl)agmatine + S-methyl-5'-thioadenosine + H+ in the cytosol. cadaverine aminopropyltransferase, encoded by L_digitata_M_contig108191_2_1.
- S-adenosyl-L-methionine + H+ => CO2 + S-adenosyl 3-(methylsulfanyl)propylamine in the cytosol. S-Adenosyl-L-methionine carboxy-lyase, encoded by (L_digitata_M_contig12395_2_1) or (L_digitata_M_contig67924_2_1 and L_digitata_M_contig64323_2_1 and L_digitata_M_contig28049_2_1 and L_digitata_M_contig129683_1_1) or (L_digitata_M_contig12395_2_1 and L_digitata_M_contig9577_3_1) or (L_digitata_M_contig1798_5_1) or (L_digitata_M_contig9577_3_1) or (L_digitata_M_contig28049_2_1) or (L_digitata_M_contig82531_2_1) or (L_digitata_M_contig12395_1_1) or (L_digitata_M_contig117673_1_1).

Genes: L_digitata_M_contig7474_3_1, L_digitata_M_contig9755_1_1, L_digitata_M_contig151207_1_1, L_digitata_M_contig108191_2_1, L_digitata_M_contig12395_2_1, L_digitata_M_contig67924_2_1, L_digitata_M_contig64323_2_1, L_digitata_M_contig28049_2_1, L_digitata_M_contig129683_1_1, L_digitata_M_contig9577_3_1, L_digitata_M_contig1798_5_1, L_digitata_M_contig82531_2_1, L_digitata_M_contig12395_1_1, L_digitata_M_contig117673_1_1